A KEGG organism pathway
Organism: Capnocytophaga endodontalis (Prokaryotes > Bacteria > Bacteroidota > Capnocytophaga)
Genes are placed on KEGG's reference pathway by orthology. The organism may not use every step.
Only part of this genome's gene assignments is listed here.

Reactions
- L-Methionine => S-Adenosyl-L-methionine. Orthophosphate + Diphosphate + S-Adenosyl-L-methionine <=> ATP + L-Methionine + H2O (R00177, EC 2.5.1.6). Catalysed by S-adenosylmethionine synthetase: CBG49_07045.
- cis-beta-D-Glucosyl-2-hydroxycinnamate => cis-2-Hydroxycinnamate. cis-beta-D-Glucosyl-2-hydroxycinnamate + H2O <=> cis-2-Hydroxycinnamate + D-Glucose (R04998, EC 3.2.1.21). Catalysed by beta-glucosidase: CBG49_00250, CBG49_01745, CBG49_03815, CBG49_06110.

This pathway is Biosynthesis of various plant secondary metabolites - Capnocytophaga endodontalis.
KEGG pathway capn00999
Class: Metabolism > Biosynthesis of other secondary metabolites
